Chorismate biosynthesis in Paenibacillus agilis

Class: Metabolic intermediate biosynthesis. Proteins placed by automatic annotation (unreviewed entries).

Sub-pathway: chorismate from D-erythrose 4-phosphate and phosphoenolpyruvate
Step 2 of 7: 3-dehydroquinate synthase (EC 4.2.3.4). Genes: aroB (FPZ44_07400, A0A559IZ57)
  7-phospho-2-dehydro-3-deoxy-D-arabino-heptonate = 3-dehydroquinate + phosphate [RHEA:21968]
Step 3 of 7: 3-dehydroquinate dehydratase (EC 4.2.1.10). Genes: aroQ (FPZ44_06765, A0A559IYS2)
  3-dehydroquinate = 3-dehydroshikimate + H2O [RHEA:21096]
Step 4 of 7: shikimate dehydrogenase (NADP(+)) (EC 1.1.1.25). Genes: aroE (FPZ44_15605, A0A559J3B4)
  shikimate + NADP(+) = 3-dehydroshikimate + NADPH + H(+) [RHEA:17737]
Step 5 of 7: shikimate kinase (EC 2.7.1.71). Genes: aroK (FPZ44_14735, A0A559J4E2)
  shikimate + ATP = 3-phosphoshikimate + ADP + H(+) [RHEA:13121]
Step 6 of 7: 3-phosphoshikimate 1-carboxyvinyltransferase (EC 2.5.1.19). Genes: aroA (FPZ44_14725, A0A559J2Z6)
  3-phosphoshikimate + phosphoenolpyruvate = 5-O-(1-carboxyvinyl)-3-phosphoshikimate + phosphate [RHEA:21256]
Step 7 of 7: chorismate synthase (EC 4.2.3.5). Genes: aroC (FPZ44_07395, A0A559IZ44)
  5-O-(1-carboxyvinyl)-3-phosphoshikimate = chorismate + phosphate [RHEA:21020]
